Type IV secretion system in Sinomonas atrocyanea KCTC 3377

Genome GCF_001577305.1 (Actinomycetota); 2 of 18 orthologous groups present.

- VirB4, Type IV secretion system ATPase VirB4 (COG3451): SA2016_RS20520 (WP_066503168.1, 522 aa)
- VirD4, Type IV secretion/DNA transfer system ATPase VirD4/TraG/TraD (COG3505): SA2016_RS20515 (WP_066503166.1, 653 aa)
Not found in this genome: VirB1 (COG6031), VirB2 (COG3838), VirB3 (COG3702), VirB5 (COG6032), VirB6 (COG3704), VirB7 (COG6033), VirB8 (COG3736), VirB9 (COG3504), VirB10 (COG2948), VirB11 (COG0630), VirD2 (COG3843), VirJ (COG3946), TraF (COG4959), TrbD (COG5268), TrbF (COG3701), TrbL (COG3846)
